One subsystem of EMBL GEMs Staphylococcus lutrae ATCC 700373, a genome-scale metabolic model of Staphylococcus lutrae ATCC 700373: 4 reactions and 7 genes.
The model file names no subsystems; reactions are grouped by the subsystem or pathway that their identifiers have in BiGG, VMH, KEGG or MetaCyc, so a group may be only a fragment of its pathway.

1. 2-oxoglutarate synthase (rev), EC 1.2.7.3
   2-Oxoglutarate + CoA + H+ + Oxidized ferredoxin => CO2 + Succinyl-CoA + Reduced ferredoxin  (cytosol)
   Genes: WP_085238189.1 and WP_085238190.1

2. Pyruvate carboxylase, EC 6.4.1.1
   ATP + Bicarbonate + Pyruvate => ADP + H+ + Oxaloacetate + Phosphate  (cytosol)
   Genes: WP_085238015.1

3. Pyruvate dehydrogenase (dihydrolipoamide dehydrogenase) reversible, EC 1.8.1.4
   NAD+ + Dihydrolipoamide => H+ + NADH + Lipoamide  (cytosol)
   Genes: WP_085237249.1 or WP_085237997.1 or WP_085238362.1

4. Oxoglutarate dehydrogenase (lipoamide), EC 1.2.4.2
   2-Oxoglutarate + H+ + Lipoamide <=> CO2 + S Succinyldihydrolipoamide  (cytosol)
   Genes: WP_085238284.1

Genes: WP_085238284.1, WP_085238189.1, WP_085238190.1, WP_085238015.1, WP_085237249.1, WP_085237997.1, WP_085238362.1

Subsystem: TCA cycle